A KEGG organism pathway
Organism: Klebsiella variicola DSM 15968 (Prokaryotes > Bacteria > Enterobacteria > Klebsiella)
The steps and any description are KEGG's general ones. This genome's genes are matched to them by orthology.

Reactions
  3-Hydroxyanthranilate => Cinnavalininate. 2 3-Hydroxyanthranilate + 4 Oxygen <=> Cinnavalininate + 2 Superoxide + 2 Hydrogen peroxide + 2 H+ (R02670, EC 1.11.1.21, 1.11.1.6). Catalysed by catalase: SP68_04085, SP68_25200; catalase-peroxidase: SP68_02665.
  Indolepyruvate => Indole-3-acetaldehyde. Indolepyruvate <=> Indole-3-acetaldehyde + CO2 (R01974, EC 4.1.1.74). Catalysed by indolepyruvate decarboxylase: SP68_07780.
  Indole-3-acetaldehyde => Indole-3-acetate. Indole-3-acetaldehyde + NAD+ + H2O <=> Indole-3-acetate + NADH + H+ (R02678, EC 1.2.1.3). Catalysed by aldehyde dehydrogenase (NAD+): SP68_08255.
  (Indol-3-yl)acetamide => Indole-3-acetate. (Indol-3-yl)acetamide + H2O <=> Indole-3-acetate + Ammonia (R03096, EC 3.5.1.4). Catalysed by amidase: SP68_01995.
  3-Indoleacetonitrile => Indole-3-acetate. 3-Indoleacetonitrile + 2 H2O <=> Indole-3-acetate + Ammonia (R03093, EC 3.5.5.1). Catalysed by nitrilase: SP68_24535.
  3-Indoleacetonitrile => (Indol-3-yl)acetamide. (Indol-3-yl)acetamide <=> 3-Indoleacetonitrile + H2O (R04020, EC 4.2.1.84). Catalysed by nitrile hydratase subunit beta: SP68_01985.
  2-Oxoadipate => Glutaryl-CoA. 2-Oxoadipate + CoA + NAD+ <=> Glutaryl-CoA + CO2 + NADH + H+ (R01933, EC 1.2.1.-). Catalysed by dihydrolipoyl dehydrogenase: SP68_19065, SP68_19795; 2-oxoglutarate dehydrogenase E2 component (dihydrolipoamide succinyltransferase): SP68_22230.
  Crotonoyl-CoA => (S)-3-Hydroxybutanoyl-CoA. (S)-3-Hydroxybutanoyl-CoA <=> Crotonoyl-CoA + H2O (R03026, EC 4.2.1.17). Catalysed by enoyl-CoA hydratase: SP68_00735; 3-hydroxyacyl-CoA dehydrogenase / enoyl-CoA hydratase / 3-hydroxybutyryl-CoA epimerase: SP68_07690; 3-hydroxyacyl-CoA dehydrogenase / enoyl-CoA hydratase / 3-hydroxybutyryl-CoA epimerase / enoyl-CoA isomerase: SP68_15825.
  (S)-3-Hydroxybutanoyl-CoA => Acetoacetyl-CoA. (S)-3-Hydroxybutanoyl-CoA + NAD+ <=> Acetoacetyl-CoA + NADH + H+ (R01975, EC 1.1.1.35). Catalysed by 3-hydroxyacyl-CoA dehydrogenase / enoyl-CoA hydratase / 3-hydroxybutyryl-CoA epimerase: SP68_07690; 3-hydroxyacyl-CoA dehydrogenase / enoyl-CoA hydratase / 3-hydroxybutyryl-CoA epimerase / enoyl-CoA isomerase: SP68_15825.
  Acetoacetyl-CoA => Acetyl-CoA. 2 Acetyl-CoA <=> CoA + Acetoacetyl-CoA (R00238, EC 2.3.1.9). Catalysed by acetyl-CoA C-acetyltransferase: SP68_00850, SP68_03875, SP68_10470.
  5-Hydroxyindoleacetaldehyde => 5-Hydroxyindoleacetate. 5-Hydroxyindoleacetaldehyde + NAD+ + H2O <=> 5-Hydroxyindoleacetate + H+ + NADH (R04903, EC 1.2.1.3). Catalysed by aldehyde dehydrogenase (NAD+): SP68_08255.

This pathway is Tryptophan metabolism - Klebsiella variicola DSM 15968.
KEGG pathway kvq00380
Class: Metabolism > Amino acid metabolism
